Phenylalanine, tyrosine and tryptophan biosynthesis - Paraburkholderia kururiensis
KEGG pathway phun00400
Organism: Paraburkholderia kururiensis (Prokaryotes > Bacteria > Betaproteobacteria > Paraburkholderia)
The steps and any description are KEGG's general ones. This genome's genes are matched to them by orthology.
Only part of this genome's gene assignments is listed here.
Class: Metabolism > Amino acid metabolism

Shikimate pathway, phosphoenolpyruvate + erythrose-4P => chorismate (module M00022, complete in this genome)
1) Phosphoenolpyruvate + D-Erythrose 4-phosphate => 2-Dehydro-3-deoxy-D-arabino-heptonate 7-phosphate. Phosphoenolpyruvate + D-Erythrose 4-phosphate + H2O <=> 2-Dehydro-3-deoxy-D-arabino-heptonate 7-phosphate + Orthophosphate (R01826, EC 2.5.1.54). Catalysed by 3-deoxy-7-phosphoheptulonate synthase: aroG (U0042_16100).
2) 2-Dehydro-3-deoxy-D-arabino-heptonate 7-phosphate => 3-Dehydroquinate. Reaction R03083.
3) 3-Dehydroquinate <=> 3-Dehydroshikimate. 3-Dehydroquinate <=> 3-Dehydroshikimate + H2O (R03084, EC 4.2.1.10). Catalysed by 3-dehydroquinate dehydratase II: aroQ (U0042_06975), aroQ (U0042_16715).
4) 3-Dehydroshikimate <=> Shikimate. Shikimate + NADP+ <=> 3-Dehydroshikimate + NADPH + H+ (R02413, EC 1.1.1.25). Catalysed by shikimate dehydrogenase: aroE (U0042_04915), aroE (U0042_16685).
5) Shikimate => Shikimate 3-phosphate. ATP + Shikimate <=> ADP + Shikimate 3-phosphate (R02412, EC 2.7.1.71). Catalysed by shikimate kinase: aroK (U0042_17625).
6) Shikimate 3-phosphate <=> 5-O-(1-Carboxyvinyl)-3-phosphoshikimate. Phosphoenolpyruvate + Shikimate 3-phosphate <=> Orthophosphate + 5-O-(1-Carboxyvinyl)-3-phosphoshikimate (R03460, EC 2.5.1.19). Catalysed by 3-phosphoshikimate 1-carboxyvinyltransferase: aroA (U0042_14440).
7) 5-O-(1-Carboxyvinyl)-3-phosphoshikimate => Chorismate. 5-O-(1-Carboxyvinyl)-3-phosphoshikimate <=> Chorismate + Orthophosphate (R01714, EC 4.2.3.5). Catalysed by chorismate synthase: aroC (U0042_24980).

Tryptophan biosynthesis, chorismate => tryptophan (module M00023, complete in this genome)
1) Chorismate => Anthranilate. Chorismate + Ammonia <=> Anthranilate + Pyruvate + H2O (R00985, EC 4.1.3.27). Catalysed by anthranilate synthase component I: trpE (U0042_17110). Alternatively: Chorismate + L-Glutamine <=> Anthranilate + Pyruvate + L-Glutamate (R00986, EC 4.1.3.27). Catalysed by anthranilate synthase component I: trpE.
2) Anthranilate <=> N-(5-Phospho-D-ribosyl)anthranilate. Reaction R01073.
3) N-(5-Phospho-D-ribosyl)anthranilate <=> 1-(2-Carboxyphenylamino)-1-deoxy-D-ribulose 5-phosphate. Reaction R03509.
4) 1-(2-Carboxyphenylamino)-1-deoxy-D-ribulose 5-phosphate <=> Indoleglycerol phosphate. 1-(2-Carboxyphenylamino)-1-deoxy-D-ribulose 5-phosphate <=> Indoleglycerol phosphate + CO2 + H2O (R03508, EC 4.1.1.48). Catalysed by indole-3-glycerol phosphate synthase: trpC (U0042_17125).
5) Indoleglycerol phosphate <=> L-Tryptophan. L-Serine + Indoleglycerol phosphate <=> L-Tryptophan + D-Glyceraldehyde 3-phosphate + H2O (R02722, EC 4.2.1.20). Catalysed by tryptophan synthase alpha chain: trpA (U0042_04515).

Phenylalanine biosynthesis, chorismate => phenylpyruvate => phenylalanine (module M00024, complete in this genome)
1) Chorismate <=> Prephenate (R01715, EC 5.4.99.5). Catalysed by chorismate mutase: U0042_14625; chorismate mutase / prephenate dehydratase: pheA (U0042_14455).
2) Prephenate => Phenylpyruvate. Prephenate <=> Phenylpyruvate + H2O + CO2 (R01373, EC 4.2.1.51). Catalysed by chorismate mutase / prephenate dehydratase: pheA.
3) Phenylpyruvate <=> L-Phenylalanine. L-Phenylalanine + 2-Oxoglutarate <=> Phenylpyruvate + L-Glutamate (R00694, EC 2.6.1.9). Catalysed by histidinol-phosphate aminotransferase: hisC (U0042_14450), hisC (U0042_17490), hisC (U0042_20965).

Further reactions
- 3-(4-Hydroxyphenyl)pyruvate <=> L-Tyrosine. L-Tyrosine + 2-Oxoglutarate <=> 3-(4-Hydroxyphenyl)pyruvate + L-Glutamate (R00734, EC 2.6.1.9). Catalysed by histidinol-phosphate aminotransferase: hisC.
- L-Arogenate => L-Phenylalanine. L-Arogenate <=> L-Phenylalanine + H2O + CO2 (R00691, EC 4.2.1.51). Catalysed by chorismate mutase / prephenate dehydratase: pheA.
- Indoleglycerol phosphate <=> Indole. Indoleglycerol phosphate <=> Indole + D-Glyceraldehyde 3-phosphate (R02340, EC 4.2.1.20). Catalysed by tryptophan synthase alpha chain: trpA.
- Indole => L-Tryptophan. L-Serine + Indole <=> L-Tryptophan + H2O (R00674, EC 4.2.1.20). Catalysed by tryptophan synthase alpha chain: trpA.

Modules complete in this genome
- Shikimate pathway, phosphoenolpyruvate + erythrose-4P => chorismate (M00022)
- Tryptophan biosynthesis, chorismate => tryptophan (M00023)
- Phenylalanine biosynthesis, chorismate => phenylpyruvate => phenylalanine (M00024)
- Tyrosine biosynthesis, chorismate => HPP => tyrosine (M00025)
